A KEGG organism pathway
Organism: Acidovorax sp. JS42 (Prokaryotes > Bacteria > Betaproteobacteria > Acidovorax)
Projected from a reference pathway through KEGG orthologs, so not all of it need apply to this organism.

Reactions
- Trinitrotoluene => 4-Hydroxylamino-2,6-dinitrotoluene. Trinitrotoluene + 2 NADPH + 2 H+ <=> 4-Hydroxylamino-2,6-dinitrotoluene + 2 NADP+ + H2O (R08014, EC 1.-.-.-). Catalysed by N-ethylmaleimide reductase: Ajs_0022.
- Trinitrotoluene => 4-Hydroxylamino-2,6-dinitrotoluene. Trinitrotoluene + 2 NADH + 2 H+ <=> 4-Hydroxylamino-2,6-dinitrotoluene + 2 NAD+ + H2O (R08017, EC 1.-.-.-). Catalysed by N-ethylmaleimide reductase: Ajs_0022.
- Trinitrotoluene => 2-Hydroxylamino-4,6-dinitrotoluene. Trinitrotoluene + 2 NADH + 2 H+ <=> 2-Hydroxylamino-4,6-dinitrotoluene + 2 NAD+ + H2O (R08042, EC 1.-.-.-). Catalysed by N-ethylmaleimide reductase: Ajs_0022.
- 2,4-Dinitrotoluene => 4-Methyl-5-nitrocatechol. 2,4-Dinitrotoluene + NADH + Oxygen + H+ <=> 4-Methyl-5-nitrocatechol + NAD+ + Nitrite (R09233, EC 1.14.12.24). Catalysed by naphthalene 1,2-dioxygenase ferredoxin component: Ajs_3091; naphthalene 1,2-dioxygenase subunit alpha: Ajs_3092; naphthalene 1,2-dioxygenase subunit beta: Ajs_3093; naphthalene 1,2-dioxygenase ferredoxin reductase component: Ajs_3089.

This pathway is Nitrotoluene degradation - Acidovorax sp. JS42.
KEGG pathway ajs00633
Class: Metabolism > Xenobiotics biodegradation and metabolism
